Cholesterol biosynthesis I

Organism: Erythranthe guttata
Source: Plant Reactome R-MGU-1119559; GO: obsolete cholesterol biosynthetic process via lathosterol (GO:0033490)

Inferred computationally, by protein orthology, from the curated rice pathway; names of forms and residue numbers follow that pathway's proteins.

Parent pathway: Fatty acid and lipid metabolism

Steps, following the curated links (steps without a link are placed after those that make their inputs):

Step 1: 4,4-dimethyl-5alpha-cholesta-8,24-dien-3-beta-ol+NAD(P)H+O2->4alpha-hydroxymethyl-4beta-methyl-5alpha-cholesta-8,24-dien-3beta-ol+NAD(P)++H2O
Inputs: 4,4-dimethyl-5alpha-cholesta-8,24-dien-3-beta-ol + NAD(P)H + O2
Outputs: 4alpha-hydroxymethyl-4beta-methyl-5alpha-cholesta-8,24-dien-3beta-ol + NAD(P)+ + H2O
Compartment: cytosol
Where:
  NAD(P)H = any of NADH, NADPH
  NAD(P)+ = any of NAD+, NADP+
Leads to: step 2

Step 2: 4alpha-hydroxymethyl-4beta-methyl-5alpha-cholesta-8,24-dien-3beta-ol+NAD(P)H+O2->4alpha-formyl-4beta-methyl-5alpha-cholesta-8,24-dien-3beta-ol+NAD(P)++H2O
Inputs: 4alpha-hydroxymethyl-4beta-methyl-5alpha-cholesta-8,24-dien-3beta-ol + O2 + NAD(P)H
Outputs: 4alpha-formyl-4beta-methyl-5alpha-cholesta-8,24-dien-3beta-ol + NAD(P)+ + 2 H2O
Compartment: cytosol
Leads to: step 3

Step 3: 4alpha-formyl-4beta-methyl-5alpha-cholesta-8,24-dien-3beta-ol+NAD(P)H+O2->4alpha-carboxy-4beta-methyl-5alpha-cholesta-8,24-dien-3beta-ol+NAD(P)++H2O
Inputs: 4alpha-formyl-4beta-methyl-5alpha-cholesta-8,24-dien-3beta-ol + NAD(P)H + O2
Outputs: 4alpha-carboxy-4beta-methyl-5alpha-cholesta-8,24-dien-3beta-ol + NAD(P)+ + H2O
Compartment: cytosol
Catalysed by: Migut.D00873.1, C-4 methylsterol oxidase activity (EC 1.14.18.9)

Step 4: 4-alpha-methyl zymosterol+NAD(P)H+O2->4alpha-hydroxymethyl-5alpha-cholesta-8,24-dien-3beta-ol+NAD(P)++H2O
Inputs: 4-alpha-methyl zymosterol + NAD(P)H + O2
Outputs: 4alpha-hydroxymethyl-5alpha-cholesta-8,24-dien-3beta-ol + NAD(P)+ + H2O
Compartment: cytosol
Leads to: step 5

Step 5: 4alpha-hydroxymethyl-5alpha-cholesta-8,24-dien-3beta-ol+NAD(P)H+O2->4alpha-formyl-5alpha-cholesta-8,24-dien-3beta-ol+NAD(P)++H2O
Inputs: 4alpha-hydroxymethyl-5alpha-cholesta-8,24-dien-3beta-ol + NAD(P)H + O2
Outputs: 4alpha-formyl-5alpha-cholesta-8,24-dien-3beta-ol + NAD(P)+ + 2 H2O
Compartment: cytosol
Leads to: step 6

Step 6: 4alpha-formyl-5alpha-cholesta-8,24-dien-3beta-ol+NAD(P)H+O2->4alpha-carboxy-5alpha-cholesta-8,24-dien-3beta-ol+NAD(P)++H2O
Inputs: 4alpha-formyl-5alpha-cholesta-8,24-dien-3beta-ol + NAD(P)H + O2
Outputs: 4alpha-carboxy-5alpha-cholesta-8,24-dien-3beta-ol + NAD(P)+ + H2O
Compartment: cytosol

Step 7: Farnesyl-diphosphate farnesyltransferase
Inputs: FAPP
Outputs: PPi + PSQPP
Compartment: cytosol
Catalysed by: Homologues of squalene synthetase (LOC_OS07G10130.1), obsolete farnesyl-diphosphate farnesyltransferase activity (EC 2.5.1.21)
Where:
  FAPP = 2-trans,6-trans-farnesyl diphosphate(3-)
  PSQPP = presqualene diphosphate
  Homologues of squalene synthetase (LOC_OS07G10130.1) = any of Migut.N01273.1, Migut.B00185.1
Leads to: step 8

Step 8: presqualene diphosphate+NAD(P)H->squalene+NAD(P)++diphosphate
Inputs: PSQPP + NAD(P)H
Outputs: SQNE + NAD(P)+ + PPi
Compartment: cytosol
Catalysed by: Homologues of squalene synthetase (LOC_OS07G10130.1), obsolete farnesyl-diphosphate farnesyltransferase activity (EC 2.5.1.21)
Where:
  SQNE = squalene

Step 9: zymosterol->5alpha-cholesta-7,24-dien-3beta-ol
Inputs: ZSOL
Outputs: 5alpha-cholesta-7,24-dien-3beta-ol
Compartment: cytosol
Catalysed by: Migut.N00675.1, cholestenol delta-isomerase activity (EC 5.3.3.5)
Where:
  ZSOL = zymosterol

Participating genes (4): Migut.B00185.1, Migut.D00873.1, Migut.N00675.1, Migut.N01273.1